Arginine and proline metabolism in Spiribacter salinus M19 40
Subsystem of EMBL GEMs Spiribacter salinus M19 40, a genome-scale metabolic model of Spiribacter salinus M19 40. It holds 18 reactions and 16 genes.
The model file names no subsystems; reactions are grouped by the subsystem or pathway that their identifiers have in BiGG, VMH, KEGG or MetaCyc, so a group may be only a fragment of its pathway.

- N2-Acetyl-L-ornithine + H2O => Acetate + Ornithine in the cytosol. Acetylornithine deacetylase (EC 3.5.1.16), no gene assigned.
- Carbamoyl phosphate + Ornithine <=> L-Citrulline + H+ + Phosphate in the cytosol. Ornithine carbamoyltransferase (EC 2.1.3.3), encoded by WP_016353720.1.
- L-Aspartate + ATP + L-Citrulline => AMP + N(omega)-(L-Arginino)succinate + H+ + Diphosphate in the cytosol. Argininosuccinate synthase (EC 6.3.4.5), encoded by WP_016352895.1.
- N(omega)-(L-Arginino)succinate <=> L-Arginine + Fumarate in the cytosol. Argininosuccinate lyase (EC 4.3.2.1), encoded by WP_016352438.1.
- N2-Acetyl-L-ornithine + 2-Oxoglutarate <=> N-Acetyl-L-glutamate 5-semialdehyde + L-Glutamate in the cytosol. Acetylornithine transaminase (EC 2.6.1.11), encoded by WP_016353719.1.
- N-Acetyl-L-glutamate 5-semialdehyde + NADP+ + Phosphate <=> N-Acetyl-L-glutamyl 5-phosphate + H+ + NADPH in the cytosol. N-acetyl-g-glutamyl-phosphate reductase (EC 1.2.1.38), encoded by WP_016353938.1.
- Acetyl-CoA + L-Glutamate => N-Acetyl-L-glutamate + CoA + H+ in the cytosol. N-acetylglutamate synthase (EC 2.3.1.1), encoded by WP_016353757.1 or WP_016354039.1.
- N-Acetyl-L-glutamate + ATP => N-Acetyl-L-glutamyl 5-phosphate + ADP in the cytosol. Acetylglutamate kinase (EC 2.7.2.8), encoded by WP_016352614.1.
- ATP + L-Glutamate => ADP + L-Glutamate 5-phosphate in the cytosol. Glutamate 5-kinase (EC 2.7.2.11), encoded by WP_041389286.1.
- L-Glutamate 5-phosphate + H+ + NADPH => L-Glutamate 5-semialdehyde + NADP+ + Phosphate in the cytosol. Glutamate-5-semialdehyde dehydrogenase (EC 1.2.1.41), encoded by WP_016353850.1.
- L-Glutamate 5-semialdehyde => 1-Pyrroline-5-carboxylate + H+ + H2O in the cytosol. L-glutamate 5-semialdehyde dehydratase (spontaneous), spontaneous (no gene).
- 1-Pyrroline-5-carboxylate + 2 H+ + NADPH => NADP+ + L-Proline in the cytosol. Pyrroline-5-carboxylate reductase (EC 1.5.1.2), encoded by WP_016352727.1.
- 2 ATP + L-Glutamine + H2O + Bicarbonate => 2 ADP + Carbamoyl phosphate + L-Glutamate + 2 H+ + Phosphate in the cytosol. Carbamoyl-phosphate synthase (glutamine-hydrolysing) (EC 6.3.5.5), encoded by WP_016353011.1 or WP_016353012.1 or (WP_016353011.1 and WP_016353012.1).
- 2-Oxoglutarate + Putrescine => 4-Aminobutanal + L-Glutamate in the cytosol. Putrescine Transaminase (EC 2.6.1.82), encoded by WP_016352882.1.
- 4-Aminobutanal + H2O + NAD+ => 4-Aminobutanoate + 2 H+ + NADH in the cytosol. Aminobutyraldehyde dehydrogenase (EC 1.2.1.3), encoded by WP_016353474.1.
- 4-Aminobutanoate + 2-Oxoglutarate => L-Glutamate + Succinic semialdehyde in the cytosol. 4-aminobutyrate transaminase (EC 2.6.1.19), encoded by WP_016352882.1.
- H2O + NAD+ + Succinic semialdehyde => 2 H+ + NADH + Succinate in the cytosol. Succinate-semialdehyde dehydrogenase (NAD) (EC 1.2.1.24), encoded by WP_016352884.1.
- H2O + NADP+ + Succinic semialdehyde => 2 H+ + NADPH + Succinate in the cytosol. Succinate-semialdehyde dehydrogenase (NADP) (EC 1.2.1.79), encoded by WP_016352884.1.

Genes: WP_016352882.1, WP_016353474.1, WP_016352614.1, WP_016353757.1, WP_016354039.1, WP_016353719.1, WP_016353938.1, WP_016352438.1, WP_016352895.1, WP_016353011.1, WP_016353012.1, WP_016353850.1, WP_041389286.1, WP_016353720.1, WP_016352727.1, WP_016352884.1